EMBL GEMs Moritella dasanensis ArB 0140: Transport
Organism: Moritella dasanensis ArB 0140
74 reactions and 89 genes.
The model file names no subsystems; reactions are grouped by the subsystem or pathway that their identifiers have in BiGG, VMH, KEGG or MetaCyc, so a group may be only a fragment of its pathway.

reaction | equation | compartment | EC | gene rule | PMID
2 Phosphoglycolate transport inout via proton symport | H+ [extracellular space] + 2-Phosphoglycolate [extracellular space] ⇌ 2-Phosphoglycolate [cytosol] + H+ [cytosol] | several | - | - | -
N-Acetyl-D-glucosamine transport via PEP:Pyr PTS | Phosphoenolpyruvate [cytosol] + N-Acetyl-D-glucosamine [extracellular space] → N-Acetyl-D-glucosamine 6-phosphate [cytosol] + Pyruvate [cytosol] | several | - | WP_017220636.1 and WP_017220637.1 and WP_017220638.1 and WP_017223048.1 | -
Adenosine transport in via proton symport | Adenosine [extracellular space] + H+ [extracellular space] → Adenosine [cytosol] + H+ [cytosol] | several | - | WP_017221002.1 | -
L-arabinose transport via proton symport | L-Arabinose [extracellular space] + H+ [extracellular space] ⇌ L-Arabinose [cytosol] + H+ [cytosol] | several | - | WP_017220135.1 | -
L aspartate reversible transport via proton symport | L-Aspartate [extracellular space] + H+ [extracellular space] ⇌ L-Aspartate [cytosol] + H+ [cytosol] | several | - | WP_017222468.1 | -
Cadminum transport out via antiport | Cadmium [cytosol] + H+ [extracellular space] + Potassium [extracellular space] → H+ [cytosol] + Potassium [cytosol] + Cadmium [extracellular space] | several | - | - | -
Citrate transport in via Zn complex | Citrate [extracellular space] + H+ [extracellular space] + Zinc [extracellular space] → Citrate [cytosol] + H+ [cytosol] + Zinc [cytosol] | several | - | - | -
Cobalt transport via ABC system | ATP [cytosol] + H2O [cytosol] + Co2+ [extracellular space] → ADP [cytosol] + Co2+ [cytosol] + H+ [cytosol] + Phosphate [cytosol] | several | - | WP_017221449.1 and WP_026006170.1 | -
Copper export via ATPase | ATP [cytosol] + Cu2+ [cytosol] + H2O [cytosol] → ADP [cytosol] + H+ [cytosol] + Phosphate [cytosol] + Cu2+ [extracellular space] | several | 3.6.3.4 | WP_017223689.1 | -
Cytidine transport in via proton symport | Cytidine [extracellular space] + H+ [extracellular space] → Cytidine [cytosol] + H+ [cytosol] | several | - | WP_017221002.1 | -
D-alanine transport via proton symport | D-Alanine [extracellular space] + H+ [extracellular space] ⇌ D-Alanine [cytosol] + H+ [cytosol] | several | - | WP_017219921.1 or WP_017223266.1 | -
Dextrin transport in via proton symport | H+ [extracellular space] + Dextrin [extracellular space] → H+ [cytosol] + Dextrin [cytosol] | several | - | - | -
D-serine transport via proton symport | H+ [extracellular space] + D-Serine [extracellular space] ⇌ H+ [cytosol] + D-Serine [cytosol] | several | - | WP_017219921.1 | -
Iron (II) transport via ABC system | ATP [cytosol] + H2O [cytosol] + Fe2+ [extracellular space] → ADP [cytosol] + Fe2+ [cytosol] + H+ [cytosol] + Phosphate [cytosol] | several | - | WP_017219830.1 or WP_017221866.1 or WP_017223076.1 | -
Iron  III  dicitrate transport via ABC system | ATP [cytosol] + H2O [cytosol] + 2 Citrate [extracellular space] + Fe3+ [extracellular space] → ADP [cytosol] + 2 Citrate [cytosol] + Fe3+ [cytosol] + H+ [cytosol] + Phosphate [cytosol] | several | - | WP_017221521.1 | -
Folate transport via proton simport | H+ [extracellular space] + Folate [extracellular space] ⇌ H+ [cytosol] + Folate [cytosol] | several | - | - | -
D-fructose transport via PEP:Pyr PTS | Phosphoenolpyruvate [cytosol] + D-Fructose [extracellular space] → D-Fructose 1-phosphate [cytosol] + Pyruvate [cytosol] | several | - | (WP_017220595.1 and WP_017223098.1) or (WP_017220636.1 and WP_017220637.1 and WP_017223098.1 and WP_017223100.1) | -
D-fructose transport in via proton symport (periplasm) | D-Fructose [periplasm] + H+ [periplasm] → D-Fructose [cytosol] + H+ [cytosol] | several | - | WP_017220135.1 | -
Fumarate reversible transport via symport | Fumarate [extracellular space] + H+ [extracellular space] ⇌ Fumarate [cytosol] + H+ [cytosol] | several | - | WP_017223325.1 | -
D-glucose transport via PEP:Pyr PTS | Phosphoenolpyruvate [cytosol] + D-Glucose [extracellular space] → D-Glucose 6-phosphate [cytosol] + Pyruvate [cytosol] | several | - | WP_017220636.1 and WP_017220637.1 and WP_017220638.1 and WP_017223048.1 | -
L-glutamine transport via ABC system | ATP [cytosol] + H2O [cytosol] + L-Glutamine [extracellular space] → ADP [cytosol] + L-Glutamine [cytosol] + H+ [cytosol] + Phosphate [cytosol] | several | 3.6.3.21 | WP_017221496.1 and WP_017221497.1 and WP_017223414.1 | -
L-glutamate transport via ABC system | ATP [cytosol] + H2O [cytosol] + L-Glutamate [extracellular space] → ADP [cytosol] + L-Glutamate [cytosol] + H+ [cytosol] + Phosphate [cytosol] | several | 3.6.3.21 | WP_017221497.1 and WP_017221498.1 | -
L glutamate transport via proton symport  reversible | L-Glutamate [extracellular space] + H+ [extracellular space] ⇌ L-Glutamate [cytosol] + H+ [cytosol] | several | - | WP_017222346.1 or WP_017222468.1 | -
Na+/glutamate symport | L-Glutamate [extracellular space] + Sodium [extracellular space] → L-Glutamate [cytosol] + Sodium [cytosol] | several | - | WP_017220492.1 or WP_017220529.1 or WP_017222346.1 | -
Glycine transport via ABC system | ATP [cytosol] + H2O [cytosol] + Glycine [periplasm] → ADP [cytosol] + Glycine [cytosol] + H+ [cytosol] + Phosphate [cytosol] | several | - | WP_017220927.1 and WP_017220928.1 and WP_017220929.1 and WP_017220930.1 | -
Glycine betaine transport via proton symport, reversible | Glycine betaine [extracellular space] + H+ [extracellular space] ⇌ Glycine betaine [cytosol] + H+ [cytosol] | several | - | WP_017219614.1 or WP_017220580.1 or WP_017220901.1 | -
Sn-Glycerol 3-phosphate transport via ABC system | ATP [cytosol] + H2O [cytosol] + Glycerol 3-phosphate [extracellular space] → ADP [cytosol] + Glycerol 3-phosphate [cytosol] + H+ [cytosol] + Phosphate [cytosol] | several | 3.6.3.20 | WP_017219776.1 and WP_017219777.1 and WP_017219778.1 and WP_017219779.1 | -
Glycerol-3-phosphate : phosphate antiporter | Phosphate [cytosol] + Glycerol 3-phosphate [extracellular space] → Glycerol 3-phosphate [cytosol] + Phosphate [extracellular space] | several | - | WP_017219690.1 | -
Hexadecanoate transport via proton symport | H+ [extracellular space] + Hexadecanoate (n-C16:0) [extracellular space] → H+ [cytosol] + Hexadecanoate (n-C16:0) [cytosol] | several | - | WP_017222289.1 | -
Hexadecanoate transport via proton symport | H+ [periplasm] + Hexadecanoate (n-C16:0) [periplasm] → H+ [cytosol] + Hexadecanoate (n-C16:0) [cytosol] | several | - | WP_017221043.1 or WP_017221825.1 or WP_017222289.1 | -
Mercury transport | Hg2+ [extracellular space] ⇌ Hg2+ [cytosol] | several | - | - | -
Ydroxyphenylacetate transport in via proton symporter | H+ [extracellular space] + 4-Hydroxyphenylacetate [extracellular space] ⇌ H+ [cytosol] + 4-Hydroxyphenylacetate [cytosol] | several | - | - | -
L isoleucine reversible transport via proton symport | H+ [extracellular space] + L-Isoleucine [extracellular space] ⇌ H+ [cytosol] + L-Isoleucine [cytosol] | several | - | WP_017222696.1 or WP_017223485.1 | -
Inositol transport in via proton symport | H+ [extracellular space] + Myo-Inositol [extracellular space] ⇌ H+ [cytosol] + Myo-Inositol [cytosol] | several | - | - | -
Potassium transport via uniport (facilitated diffusion) | Potassium [extracellular space] → Potassium [cytosol] | several | - | WP_017223540.1 | -
L leucine reversible transport via proton symport | H+ [extracellular space] + L-Leucine [extracellular space] ⇌ H+ [cytosol] + L-Leucine [cytosol] | several | - | WP_017222696.1 or WP_017223485.1 | -
L-leucine transport in via sodium symport | L-Leucine [periplasm] + Sodium [periplasm] ⇌ L-Leucine [cytosol] + Sodium [cytosol] | several | - | WP_017223485.1 | -
L lysine transport out via proton antiport reversible | L-Lysine [cytosol] + H+ [extracellular space] → H+ [cytosol] + L-Lysine [extracellular space] | several | - | WP_017219781.1 | -
Malate HNa lactate antiporter | L-Lactate [cytosol] + Sodium [cytosol] + 2 H+ [extracellular space] + L-Malate [extracellular space] → 2 H+ [cytosol] + L-Malate [cytosol] + L-Lactate [extracellular space] + Sodium [extracellular space] | several | - | WP_017219662.1 | -
L malate reversible transport via proton symport | H+ [extracellular space] + L-Malate [extracellular space] ⇌ H+ [cytosol] + L-Malate [cytosol] | several | - | WP_017223325.1 | -
Maltose transport via ABC system | ATP [cytosol] + H2O [cytosol] + Maltose [extracellular space] → ADP [cytosol] + H+ [cytosol] + Maltose [cytosol] + Phosphate [cytosol] | several | 3.6.3.19 | WP_017220860.1 and WP_017220861.1 and WP_017220863.1 and WP_017222135.1 and WP_026006106.1 | -
Maltohexaose transport via ABC system | ATP [cytosol] + H2O [cytosol] + Maltohexaose [extracellular space] → ADP [cytosol] + H+ [cytosol] + Maltohexaose [cytosol] + Phosphate [cytosol] | several | - | WP_017220860.1 and WP_017220861.1 and WP_017220863.1 and WP_017222135.1 and WP_026006106.1 | -
Maltotriose transport via ABC system | ATP [cytosol] + H2O [cytosol] + Maltotriose [extracellular space] → ADP [cytosol] + H+ [cytosol] + Maltotriose [cytosol] + Phosphate [cytosol] | several | 3.6.3 | WP_017220860.1 and WP_017220861.1 and WP_017220863.1 and WP_017222135.1 and WP_026006106.1 | -
L-methionine transport via ABC system | ATP [cytosol] + H2O [cytosol] + L-Methionine [extracellular space] → ADP [cytosol] + H+ [cytosol] + L-Methionine [cytosol] + Phosphate [cytosol] | several | - | WP_017222698.1 and WP_017222699.1 and WP_017222700.1 | -
Magnesium transport in/out via permease (no H+) | Magnesium [extracellular space] → Magnesium [cytosol] | several | - | WP_017221696.1 | -
NADH: quinone oxidoreductas, NQR-type | 4 H+ [cytosol] + Sodium [cytosol] + NADH [cytosol] + Ubiquinone-8 [cytosol] → NAD+ [cytosol] + Ubiquinol-8 [cytosol] + 3 H+ [periplasm] + Sodium [periplasm] | several | - | WP_006033405.1 and WP_017222717.1 and WP_017222718.1 and WP_017222719.1 and WP_017222720.1 and WP_026006283.1 | -
Sodium proton antiporter (H:NA is 2) | Sodium [cytosol] + 2 H+ [extracellular space] → 2 H+ [cytosol] + Sodium [extracellular space] | several | - | WP_017220600.1 or WP_017221909.1 | -
Ammonia ireversible transport (periplasm) | H+ [periplasm] + Ammonium [periplasm] → H+ [cytosol] + Ammonium [cytosol] | several | - | WP_017223194.1 | -
Nickel transport via ABC system | ATP [cytosol] + H2O [cytosol] + Nickel [extracellular space] → ADP [cytosol] + H+ [cytosol] + Nickel [cytosol] + Phosphate [cytosol] | several | 3.6.3.24 | - | -
Octadecanoate transport via proton symport | H+ [extracellular space] + Octadecanoate (n-C18:0) [extracellular space] → H+ [cytosol] + Octadecanoate (n-C18:0) [cytosol] | several | - | WP_017222289.1 | -
Octadecanoate transport via proton symport | H+ [periplasm] + Octadecanoate (n-C18:0) [periplasm] → H+ [cytosol] + Octadecanoate (n-C18:0) [cytosol] | several | - | WP_017223791.1 | -
Octadecenoate transport via proton symport | H+ [periplasm] + Octadecenoate (n-C18:1) [periplasm] → H+ [cytosol] + Octadecenoate (n-C18:1) [cytosol] | several | - | WP_017223791.1 | -
PACt2r | H+ [extracellular space] + Phenylacetic acid [extracellular space] ⇌ H+ [cytosol] + Phenylacetic acid [cytosol] | several | - | - | -
Pdima translocase | Phthiocerol dimycocerosate A (Mtb) [cytosol] → Phthiocerol dimycocerosate A (Mtb) [extracellular space] | several | - | - | -
Phosphate transport in/out via three Na+ symporter | 3 Sodium [extracellular space] + Phosphate [extracellular space] → 3 Sodium [cytosol] + Phosphate [cytosol] | several | - | WP_017221161.1 | -
Putrescine transport via ABC system | ATP [cytosol] + H2O [cytosol] + Putrescine [extracellular space] → ADP [cytosol] + H+ [cytosol] + Phosphate [cytosol] + Putrescine [cytosol] | several | 3.6.3.31 | WP_017219967.1 and WP_017219968.1 and WP_017219969.1 and WP_026006018.1 | -
Agmatine/putrescine antiporter (periplasm) | Putrescine [cytosol] + Agmatine [periplasm] ⇌ Agmatine [cytosol] + Putrescine [periplasm] | several | - | WP_017223742.1 | -
D-ribose transport via ABC system | ATP [cytosol] + H2O [cytosol] + D-Ribose [extracellular space] → ADP [cytosol] + H+ [cytosol] + Phosphate [cytosol] + D-Ribose [cytosol] | several | 3.6.3.17 | WP_017221118.1 and WP_017221119.1 and WP_017221121.1 and WP_085984820.1 | -
L serine reversible transport via proton symport | H+ [extracellular space] + L-Serine [extracellular space] ⇌ H+ [cytosol] + L-Serine [cytosol] | several | - | WP_017223005.1 | -
Sulfate transport in via proton symport | H+ [extracellular space] + Sulfate [extracellular space] → H+ [cytosol] + Sulfate [cytosol] | several | - | WP_017220703.1 | -
Spermidine transport via ABC system | ATP [cytosol] + H2O [cytosol] + Spermidine [extracellular space] → ADP [cytosol] + H+ [cytosol] + Phosphate [cytosol] + Spermidine [cytosol] | several | 3.6.3.31 | WP_017219967.1 and WP_017219968.1 and WP_017219969.1 and WP_026006018.1 | -
Sulfur diffusion | Sulfur [extracellular space] ⇌ Sulfur [cytosol] | several | - | none (spontaneous) | -
Succinate efflux via proton symport | H+ [cytosol] + Succinate [cytosol] → H+ [extracellular space] + Succinate [extracellular space] | several | - | WP_017220063.1 | -
Thiamine transport via ABC system | ATP [cytosol] + H2O [cytosol] + Thiamin [extracellular space] → ADP [cytosol] + H+ [cytosol] + Phosphate [cytosol] + Thiamin [cytosol] | several | - | WP_017223444.1 and WP_017223445.1 and WP_017223446.1 | -
Thymidine transport in via proton symport | H+ [extracellular space] + Thymidine [extracellular space] → H+ [cytosol] + Thymidine [cytosol] | several | - | WP_017221002.1 | -
Trehalose transport via PEP:Pyr PTS | Phosphoenolpyruvate [cytosol] + Trehalose [extracellular space] → Pyruvate [cytosol] + Alpha,alpha'-Trehalose 6-phosphate [cytosol] | several | 2.7.1.69 | WP_017220636.1 and WP_017220637.1 and WP_017220638.1 and WP_017222138.1 | -
L tryptophan reversible transport via proton symport | H+ [extracellular space] + L-Tryptophan [extracellular space] ⇌ H+ [cytosol] + L-Tryptophan [cytosol] | several | - | WP_017223255.1 | -
Tetradecanoate transport via proton symport | H+ [extracellular space] + Tetradecanoate (n-C14:0) [extracellular space] → H+ [cytosol] + Tetradecanoate (n-C14:0) [cytosol] | several | - | WP_017222289.1 | -
L tyrosine reversible transport via proton symport | H+ [extracellular space] + L-Tyrosine [extracellular space] ⇌ H+ [cytosol] + L-Tyrosine [cytosol] | several | - | WP_017219827.1 | -
Uracil transport in via proton symport | H+ [extracellular space] + Uracil [extracellular space] → H+ [cytosol] + Uracil [cytosol] | several | - | WP_085984813.1 | -
L valine reversible transport via proton symport | H+ [extracellular space] + L-Valine [extracellular space] ⇌ H+ [cytosol] + L-Valine [cytosol] | several | - | WP_017222696.1 or WP_017223485.1 | -
Xanthine transport in via proton symport | H+ [extracellular space] + Xanthine [extracellular space] → H+ [cytosol] + Xanthine [cytosol] | several | - | WP_017222683.1 | -
Formate transport in via proton symport | Formate [extracellular space] + H+ [extracellular space] → Formate [cytosol] + H+ [cytosol] | several | - | WP_017220428.1 or WP_017223756.1 | -
Formate transport via diffusion | Formate [cytosol] → Formate [extracellular space] | several | - | WP_017223756.1 | -